Polypeptide chain elongation in Actinocrinis puniceicyclus

Class: Protein biosynthesis. Proteins placed by automatic annotation (unreviewed entries).

Other members. Genes: efp (KGA66_11665, A0A8J7WQR9)
